Organism: Homo sapiens
Evidence: text mining, prediction, high-throughput screens or automatic expansion of pathway diagrams; not curated as such by hand

Text-mined or predicted regulation:
1. Transcription factors without a cited paper, each regulates transcription of [this gene product]: ADNP [ReMap, DoRothEA confidence D]; CTCF [PAZAR, DoRothEA confidence D]; FOXA1 [ENCODE-proximal, PAZAR, DoRothEA confidence D]

Intercellular roles and location: intracellular

Target: CFAP157
Identifier: Q5JU67
Protein name: Cilia- and flagella-associated protein 157